Fatty acid biosynthesis in Thiothrix caldifontis

Class: Lipid metabolism. Proteins placed by automatic annotation (unreviewed entries).

Member: enoyl-[acyl-carrier-protein] reductase (NADH) (EC 1.3.1.9). Genes: SAMN05660964_01636 (A0A1H4BET9)
  a 2,3-saturated acyl-[ACP] + NAD(+) = a (2E)-enoyl-[ACP] + NADH + H(+) [RHEA:10240]
Member: beta-ketoacyl-[acyl-carrier-protein] synthase III (EC 2.3.1.180). Genes: fabH (SAMN05660964_01293, A0A1H4A2J6)
  malonyl-[ACP] + acetyl-CoA + H(+) = 3-oxobutanoyl-[ACP] + CO2 + CoA [RHEA:12080]
Member: 3-hydroxyacyl-[acyl-carrier-protein] dehydratase (EC 4.2.1.59); trans-2-decenoyl-[acyl-carrier-protein] isomerase (EC 5.3.3.14). Genes: fabA (SAMN05660964_00550, A0A1H3X1A6)
  a (3R)-hydroxyacyl-[ACP] = a (2E)-enoyl-[ACP] + H2O [RHEA:13097]
  (3R)-hydroxydecanoyl-[ACP] = (2E)-decenoyl-[ACP] + H2O [RHEA:41860]
  (2E)-decenoyl-[ACP] = (3Z)-decenoyl-[ACP] [RHEA:23568]
Member: 3-oxoacyl-[acyl-carrier-protein] reductase (EC 1.1.1.100). Genes: SAMN05660964_01275 (A0A1H4A0F8)
  a (3R)-hydroxyacyl-[ACP] + NADP(+) = a 3-oxoacyl-[ACP] + NADPH + H(+) [RHEA:17397]
Member: beta-ketoacyl-[acyl-carrier-protein] synthase I (EC 2.3.1.41); beta-ketoacyl-[acyl-carrier-protein] synthase II (EC 2.3.1.179). Genes: SAMN05660964_01273 (A0A1H4A016)
  a fatty acyl-[ACP] + malonyl-[ACP] + H(+) = a 3-oxoacyl-[ACP] + holo-[ACP] + CO2 [RHEA:22836]
  (9Z)-hexadecenoyl-[ACP] + malonyl-[ACP] + H(+) = 3-oxo-(11Z)-octadecenoyl-[ACP] + holo-[ACP] + CO2 [RHEA:55040]
Other members. Genes: SAMN05660964_00809 (A0A1H3Y5A1), acpP (SAMN05660964_01274, A0A1H3ZYP2)
